EMBL GEMs Luteipulveratus mongoliensis MN07 A0370: Fatty acid activation
Organism: Luteipulveratus mongoliensis MN07 A0370
3 reactions and 6 genes.
The model file names no subsystems; reactions are grouped by the subsystem or pathway that their identifiers have in BiGG, VMH, KEGG or MetaCyc, so a group may be only a fragment of its pathway.

reaction | equation | compartment | EC | gene rule | PMID
FACOAL160: Fatty acid  CoA ligase  hexadecanoate | ATP + Coenzyme A + Hexadecanoate (n-C16:0) → AMP + Palmitoyl-CoA (n-C16:0CoA) + Diphosphate | cytosol | 6.2.1.3 | WP_052589327.1 or WP_052591519.1 or WP_052591834.1 or WP_052595143.1 or WP_052596069.1 or WP_083450240.1 | -
FACOAL161: Fatty acid  CoA ligase  hexadecenoate | ATP + Coenzyme A + Hexadecenoate (n-C16:1) → AMP + Hexadecenoyl-CoA (n-C16:1CoA) + Diphosphate | cytosol | - | WP_052589327.1 or WP_052595143.1 or WP_052596069.1 | -
FACOAL181: Fatty acid  CoA ligase  octadecenoate | ATP + Coenzyme A + Octadecenoate (n-C18:1) → AMP + Octadecenoyl-CoA (n-C18:1CoA) + Diphosphate | cytosol | - | WP_052589327.1 or WP_052595143.1 or WP_052596069.1 | -